L-phenylalanine biosynthesis in Streptomyces inhibens

Class: Amino-acid biosynthesis. Proteins placed by automatic annotation (unreviewed entries).

Sub-pathway: phenylpyruvate from prephenate
Step 1 of 1: prephenate dehydratase (EC 4.2.1.51). Genes: pheA (DY245_17490, A0A371Q2X0)
  prephenate + H(+) = 3-phenylpyruvate + CO2 + H2O [RHEA:21648]
